Organism: Populus trichocarpa
Source: PlantGSEA

Genes (6):
Potri.001G271700, Potri.002G032100, Potri.002G162500, Potri.005G231100, Potri.009G066100, Potri.014G088500

Gene list: KEGG_EXTRACELLULAR_SIGNAL-REGULATED_KINASE_1/2
extracellular signal-regulated kinase 1/2
